Organism: Danio rerio

Ligands in cell-cell communication lists:
- wnt1 (Protein Wnt-1): listed by CellChatDB; WNT signalling; secreted signaling; KEGG: mmu04310; PMID 23209147
- wnt10a (Protein Wnt-10a): listed by CellChatDB; WNT signalling; secreted signaling; KEGG: mmu04310; PMID 23209147
- wnt10b (Protein Wnt-10b): listed by CellChatDB; WNT signalling; secreted signaling; KEGG: mmu04310; PMID 23209147
- wnt16: listed by CellChatDB; WNT signalling; secreted signaling; KEGG: mmu04310; PMID 23209147
- wnt2 (Protein Wnt-2): listed by CellChatDB; WNT signalling; secreted signaling; KEGG: mmu04310; PMID 23209147
- wnt2bb: listed by CellChatDB; WNT signalling; secreted signaling; KEGG: mmu04310; PMID 23209147
- wnt3: listed by CellChatDB; WNT signalling; secreted signaling; KEGG: mmu04310; PMID 23209147
- wnt3a: listed by CellChatDB; WNT signalling; secreted signaling; KEGG: mmu04310; PMID 23209147
- wnt4: listed by CellChatDB; WNT signalling; secreted signaling; KEGG: mmu04310; PMID 23209147
- wnt6b: listed by CellChatDB; WNT signalling; secreted signaling; KEGG: mmu04310; PMID 23209147
- wnt7aa: listed by CellChatDB; WNT signalling; secreted signaling; KEGG: mmu04310; PMID 23209147
- wnt7ab: listed by CellChatDB; WNT signalling; secreted signaling; KEGG: mmu04310; PMID 23209147
- wnt7ba: listed by CellChatDB; WNT signalling; secreted signaling; KEGG: mmu04310; PMID 23209147
- wnt7bb: listed by CellChatDB; WNT signalling; secreted signaling; KEGG: mmu04310; PMID 23209147
- wnt8a (Protein Wnt-8a): listed by CellChatDB; WNT signalling; secreted signaling; KEGG: mmu04310; PMID 23209147
- wnt8b (Protein Wnt-8b): listed by CellChatDB; WNT signalling; secreted signaling; KEGG: mmu04310; PMID 23209147
- wnt9a: listed by CellChatDB; WNT signalling; secreted signaling; KEGG: mmu04310; PMID 23209147
- wnt9b: listed by CellChatDB; WNT signalling; secreted signaling; KEGG: mmu04310; PMID 23209147

Receptor: fzd1+lrp5